One subsystem of EMBL GEMs Pseudarcicella hirudinis E92 LMG 26720 CCM 7988, a genome-scale metabolic model of Pseudarcicella hirudinis E92 LMG 26720 CCM 7988: 4 reactions and 4 genes.
The model file names no subsystems; reactions are grouped by the subsystem or pathway that their identifiers have in BiGG, VMH, KEGG or MetaCyc, so a group may be only a fragment of its pathway.

1. Beta-glucosidase, EC 3.2.1.74
   H2O + Cellobiose => 2 D-Glucose  (cytosol)
   Genes: WP_092018073.1

2. Alpha glucosidase, EC 3.2.1.20
   H2O + Maltose => 2 D-Glucose  (cytosol)
   Genes: WP_092018037.1

3. Maltose phosphorylase, EC 2.4.1.8
   Maltose + Phosphate => D-Glucose + Beta D Glucose 1 phosphate  (cytosol)
   Genes: WP_092017950.1

4. Alpha,alpha-trehalase, EC 3.2.1.28
   H2O + Trehalose => 2 D-Glucose  (extracellular space)
   Genes: WP_092012785.1

Genes: WP_092018073.1, WP_092018037.1, WP_092017950.1, WP_092012785.1

Subsystem: Starch and sucrose metabolism